One subsystem of AGORA2 Intestinibacter bartlettii ERR1022395, a genome-scale metabolic model of Intestinibacter bartlettii ERR1022395, version 2.01: 9 reactions and 15 genes.
Reactions are grouped by the subsystem they have in other AGORA2 strains.

1. 4-amino-5-hydroxymethyl-2-methylpyrimidine synthetase
   5-amino-1-(5-phospho-D-ribosyl)imidazole + H2O -> 4-Amino-5-hydroxymethyl-2-methylpyrimidine + glycolaldehyde + 0.5 O2 + phosphate  (cytoplasm)
   Genes: ERR1022395.contigs.RAST.CDS.2577

2. hydroxymethylpyrimidine kinase (ATP), EC 2.7.1.49
   4-Amino-5-hydroxymethyl-2-methylpyrimidine + ATP -> 4-Amino-2-methyl-5-phosphomethylpyrimidine + ADP + H+  (cytoplasm)
   Genes: ERR1022395.contigs.RAST.CDS.1941

3. phosphomethylpyrimidine kinase, EC 2.7.4.7
   4-Amino-2-methyl-5-phosphomethylpyrimidine + ATP -> 2-Methyl-4-amino-5-hydroxymethylpyrimidine diphosphate + ADP  (cytoplasm)
   Genes: ERR1022395.contigs.RAST.CDS.1941

4. thiamine-phosphate diphosphorylase, EC 2.5.1.3
   2-Methyl-4-amino-5-hydroxymethylpyrimidine diphosphate + 4-Methyl-5-(2-phosphoethyl)-thiazole + H+ -> Diphosphate + Thiamin monophosphate  (cytoplasm)
   Genes: ERR1022395.contigs.RAST.CDS.314 or ERR1022395.contigs.RAST.CDS.1945

5. 4-amino-2-methyl-5-phosphomethylpyrimidine synthetase
   5-amino-1-(5-phospho-D-ribosyl)imidazole + H2O + NAD+ -> 4-Amino-2-methyl-5-phosphomethylpyrimidine + 2 Formate + 3 H+ + NADH  (cytoplasm)

6. thiazole phosphate synthesis
   ATP + L-cysteine + 1-deoxy-D-xylulose 5-phosphate + L-tyrosine -> 4-Hydroxy-benzyl alcohol + 4-Methyl-5-(2-phosphoethyl)-thiazole + L-alanine + AMP + CO2 + H2O + H+ + Diphosphate  (cytoplasm)
   Genes: ERR1022395.contigs.RAST.CDS.2219 and ERR1022395.contigs.RAST.CDS.2218 and unknown genes and (ERR1022395.contigs.RAST.CDS.827 or ERR1022395.contigs.RAST.CDS.1796 or ERR1022395.contigs.RAST.CDS.2210 or ERR1022395.contigs.RAST.CDS.456 or ERR1022395.contigs.RAST.CDS.2396)

7. Thiamin Pyrophosphokinase (Ec 2.7.6.2)
   ATP + Thiamin -> AMP + H+ + Thiamine diphosphate  (cytoplasm)
   Genes: ERR1022395.contigs.RAST.CDS.1690

8. thiaminase, EC 3.5.99.2
   H2O + Thiamin -> 4-Amino-5-hydroxymethyl-2-methylpyrimidine + 4-Methyl-5-(2-hydroxyethyl)-thiazole + H+  (cytoplasm)
   Genes: ERR1022395.contigs.RAST.CDS.1943

9. hydroxyethylthiazole kinase, EC 2.7.1.50
   4-Methyl-5-(2-hydroxyethyl)-thiazole + ATP -> 4-Methyl-5-(2-phosphoethyl)-thiazole + ADP + H+  (cytoplasm)
   Genes: ERR1022395.contigs.RAST.CDS.315 or ERR1022395.contigs.RAST.CDS.1942

Subsystem: Thiamine metabolism